A KEGG organism pathway
Organism: Paenibacillus vortex (Prokaryotes > Bacteria > Bacilli > Paenibacillus)
Genes are placed on KEGG's reference pathway by orthology. The organism may not use every step.

[Reaction sequence 1]
(1) L-Aspartate => 4-Phospho-L-aspartate. ATP + L-Aspartate <=> ADP + 4-Phospho-L-aspartate (R00480, EC 2.7.2.4). Catalysed by aspartate kinase: PVOR_12940, PVOR_22419.
(2) 4-Phospho-L-aspartate => L-Aspartate 4-semialdehyde. L-Aspartate 4-semialdehyde + Orthophosphate + NADP+ <=> 4-Phospho-L-aspartate + NADPH + H+ (R02291, EC 1.2.1.11). Catalysed by aspartate-semialdehyde dehydrogenase: PVOR_16154.
(3) L-Aspartate 4-semialdehyde => (2S,4S)-4-Hydroxy-2,3,4,5-tetrahydrodipicolinate. L-Aspartate 4-semialdehyde + Pyruvate <=> (2S,4S)-4-Hydroxy-2,3,4,5-tetrahydrodipicolinate + H2O (R10147, EC 4.3.3.7). Catalysed by 4-hydroxy-tetrahydrodipicolinate synthase: PVOR_17704, PVOR_18629, PVOR_22414.
(4) (2S,4S)-4-Hydroxy-2,3,4,5-tetrahydrodipicolinate => 2,3,4,5-Tetrahydrodipicolinate. 2,3,4,5-Tetrahydrodipicolinate + NAD+ + H2O <=> (2S,4S)-4-Hydroxy-2,3,4,5-tetrahydrodipicolinate + NADH + H+ (R04198, EC 1.17.1.8). Catalysed by 4-hydroxy-tetrahydrodipicolinate reductase: PVOR_13689. Alternatively: 2,3,4,5-Tetrahydrodipicolinate + NADP+ + H2O <=> (2S,4S)-4-Hydroxy-2,3,4,5-tetrahydrodipicolinate + NADPH + H+ (R04199, EC 1.17.1.8). Catalysed by 4-hydroxy-tetrahydrodipicolinate reductase: PVOR_13689.
(5) 2,3,4,5-Tetrahydrodipicolinate <=> LL-2,6-Diaminoheptanedioate. LL-2,6-Diaminoheptanedioate + 2-Oxoglutarate <=> 2,3,4,5-Tetrahydrodipicolinate + L-Glutamate + H2O (R07613, EC 2.6.1.83). Catalysed by LL-diaminopimelate aminotransferase: PVOR_11474, PVOR_19674.
(6) LL-2,6-Diaminoheptanedioate <=> meso-2,6-Diaminoheptanedioate (R02735, EC 5.1.1.7). Catalysed by diaminopimelate epimerase: PVOR_12140.
(7) meso-2,6-Diaminoheptanedioate => L-Lysine. meso-2,6-Diaminoheptanedioate <=> L-Lysine + CO2 (R00451, EC 4.1.1.20). Catalysed by diaminopimelate decarboxylase: PVOR_13254.

[Further reactions]
2-Oxoadipate <=> L-2-Aminoadipate. L-2-Aminoadipate + 2-Oxoglutarate <=> 2-Oxoadipate + L-Glutamate (R01939, EC 2.6.1.39). Catalysed by 2-aminoadipate transaminase: PVOR_27185.
N-Succinyl-2-L-amino-6-oxoheptanedioate <=> N-Succinyl-LL-2,6-diaminoheptanedioate. N-Succinyl-LL-2,6-diaminoheptanedioate + 2-Oxoglutarate <=> N-Succinyl-2-L-amino-6-oxoheptanedioate + L-Glutamate (R04475, EC 2.6.1.17). Catalysed by acetylornithine/N-succinyldiaminopimelate aminotransferase: PVOR_31689.
L-2-Amino-6-oxoheptanedioate <=> meso-2,6-Diaminoheptanedioate. meso-2,6-Diaminoheptanedioate + NADP+ + H2O <=> L-2-Amino-6-oxoheptanedioate + Ammonia + NADPH + H+ (R02755, EC 1.4.1.16). Catalysed by diaminopimelate dehydrogenase: PVOR_26810.
meso-2,6-Diaminoheptanedioate => UDP-N-acetylmuramoyl-L-alanyl-gamma-D-glutamyl-meso-2,6-diaminopimelate. ATP + UDP-N-acetylmuramoyl-L-alanyl-D-glutamate + meso-2,6-Diaminoheptanedioate <=> ADP + Orthophosphate + UDP-N-acetylmuramoyl-L-alanyl-gamma-D-glutamyl-meso-2,6-diaminopimelate (R02788, EC 6.3.2.13). Catalysed by UDP-N-acetylmuramoyl-L-alanyl-D-glutamate--2,6-diaminopimelate ligase: PVOR_11304, PVOR_21194.
UDP-N-acetylmuramoyl-L-alanyl-gamma-D-glutamyl-meso-2,6-diaminopimelate => UDP-N-acetylmuramoyl-L-alanyl-D-glutamyl-6-carboxy-L-lysyl-D-alanyl-D-alanine. ATP + UDP-N-acetylmuramoyl-L-alanyl-gamma-D-glutamyl-meso-2,6-diaminopimelate + D-Alanyl-D-alanine <=> ADP + Orthophosphate + UDP-N-acetylmuramoyl-L-alanyl-D-glutamyl-6-carboxy-L-lysyl-D-alanyl-D-alanine (R04617, EC 6.3.2.10). Catalysed by UDP-N-acetylmuramoyl-tripeptide--D-alanyl-D-alanine ligase: PVOR_11309.
L-Homoserine <=> L-Aspartate 4-semialdehyde. L-Homoserine + NAD+ <=> L-Aspartate 4-semialdehyde + NADH + H+ (R01773, EC 1.1.1.3). Catalysed by homoserine dehydrogenase: PVOR_09884.
L-Homoserine <=> L-Aspartate 4-semialdehyde. L-Homoserine + NADP+ <=> L-Aspartate 4-semialdehyde + NADPH + H+ (R01775, EC 1.1.1.3). Catalysed by homoserine dehydrogenase: PVOR_09884.

[Compounds on the reference map, across all species]
Acetyl-CoA; 2-Oxoglutarate; L-Lysine; L-Aspartate; L-Homoserine; 2-Oxoadipate; L-Aspartate 4-semialdehyde; N6-(L-1,3-Dicarboxypropyl)-L-lysine; LL-2,6-Diaminoheptanedioate; meso-2,6-Diaminoheptanedioate; L-2-Aminoadipate; (R)-2-Hydroxybutane-1,2,4-tricarboxylate; 4-Phospho-L-aspartate; L-2-Amino-6-oxoheptanedioate; 2,3,4,5-Tetrahydrodipicolinate; (Z)-But-1-ene-1,2,4-tricarboxylate; L-2-Aminoadipate 6-semialdehyde; N6-Acetyl-LL-2,6-diaminoheptanedioate; N-Succinyl-LL-2,6-diaminoheptanedioate; N-Succinyl-2-L-amino-6-oxoheptanedioate; UDP-N-acetylmuramoyl-L-alanyl-gamma-D-glutamyl-meso-2,6-diaminopimelate; UDP-N-acetylmuramoyl-L-alanyl-D-glutamyl-6-carboxy-L-lysyl-D-alanyl-D-alanine; alpha-Aminoadipoyl-S-acyl enzyme; N-Acetyl-L-2-amino-6-oxopimelate; L-2-Aminoadipate adenylate; Homoisocitrate; L-Pyrrolysine; LysW-gamma-L-alpha-aminoadipate; LysW-gamma-L-alpha-aminoadipyl 6-phosphate; LysW-gamma-L-alpha-aminoadipate 6-semialdehyde; LysW-gamma-L-lysine; (2S,4S)-4-Hydroxy-2,3,4,5-tetrahydrodipicolinate; (2R,3R)-3-Methylornithine; (2R,3R)-3-Methylornithinyl-N6-lysine; (2R,3R)-3-Methylglutamyl-5-semialdehyde-N6-lysine

This pathway is Lysine biosynthesis - Paenibacillus vortex.
KEGG pathway pvo00300
Class: Metabolism > Amino acid metabolism

[Modules complete in this genome]
Lysine biosynthesis, DAP dehydrogenase pathway, aspartate => lysine (M00526)
Lysine biosynthesis, DAP aminotransferase pathway, aspartate => lysine (M00527)

[Related pathways]
Glycolysis / Gluconeogenesis; Citrate cycle (TCA cycle); Alanine, aspartate and glutamate metabolism; Glycine, serine and threonine metabolism; Lysine degradation; Peptidoglycan biosynthesis; Pyruvate metabolism
